PpGpp biosynthesis in Candidatus Protofrankia californiensis

Class: Purine metabolism. Proteins placed by automatic annotation (unreviewed entries).

Sub-pathway: ppGpp from GTP
Step 1 of 2: GTP diphosphokinase (EC 2.7.6.5). Genes: FDG2_3961 (A0A1C3P282)
  GTP + ATP = guanosine 3'-diphosphate 5'-triphosphate + AMP [RHEA:22088]
